Protein modification > phosphorylation > TKL protein kinase superfamily > MLK protein kinase families > protein kinase (MLK-PP2C)
Triticum dicoccoides, MapMan bin assignment (PLAZA 5.0)

Identifier: 18.4.1.31.3
Parent bin: Protein modification > phosphorylation > TKL protein kinase superfamily > MLK protein kinase families

Genes assigned to this bin (2):
- LOC119268156 (protein kinase and PP2C-like domain-containing protein)
- TRIDC3BG056150
